L-threonine biosynthesis in Turicimonas muris

Class: Amino-acid biosynthesis. Proteins placed by automatic annotation (unreviewed entries).

Sub-pathway: L-threonine from L-aspartate
Step 1 of 5: aspartate kinase (EC 2.7.2.4). Genes: ADH67_02735 (A0A227KRV8)
  L-aspartate + ATP = 4-phospho-L-aspartate + ADP [RHEA:23776]
Step 2 of 5: aspartate-semialdehyde dehydrogenase (EC 1.2.1.11). Genes: ADH67_04955 (A0A227KQA3)
  L-aspartate 4-semialdehyde + phosphate + NADP(+) = 4-phospho-L-aspartate + NADPH + H(+) [RHEA:24284]
Step 4 of 5: homoserine kinase (EC 2.7.1.39). Genes: thrB (ADH67_12235, A0A227KAJ6)
  L-homoserine + ATP = O-phospho-L-homoserine + ADP + H(+) [RHEA:13985]
Step 5 of 5: threonine synthase (EC 4.2.3.1). Genes: ADH67_12110 (A0A227KAS5)
  O-phospho-L-homoserine + H2O = L-threonine + phosphate [RHEA:10840]

Not placed at a step:
Other members. Genes: ADH67_12105 (A0A227KAH8)
